One subsystem of Gut microbiome atlas model msp_0764, a genome-scale metabolic model of unclassified Alistipes (metagenomic species pangenome msp_0764): 18 reactions.
The model file names no subsystems; reactions are grouped by the subsystem or pathway that their identifiers have in BiGG, VMH, KEGG or MetaCyc, so a group may be only a fragment of its pathway.

1. NAD+ phosphohydrolase, EC 3.6.1.22, 3.6.1.9
   H2O + NAD => AMP + Nicotinamide ribonucleotide  (cytosol)

2. ATP:nicotinamide-nucleotide adenylyltransferase, EC 2.7.7.1, 2.7.7.18
   ATP + Nicotinamide ribonucleotide <=> NAD + PPi  (cytosol)

3. Nicotinamide-D-ribonucleotide amidohydrolase, EC 3.5.1.42
   H2O + Nicotinamide ribonucleotide => NH3 + Nicotinate ribonucleotide  (cytosol)

4. Nicotinate D-ribonucleotide:pyrophosphate phosphoribosyltransferase, EC 2.4.2.11
   PPi + Nicotinate ribonucleotide <=> H+ + PRPP + Niacin  (cytosol)

5. Nicotinate-nucleotide:pyrophosphate phosphoribosyltransferase, EC 2.4.2.19
   CO2 + PPi + Nicotinate ribonucleotide <=> 2 H+ + PRPP + Quinolinate  (cytosol)

6. Nicotinate D-ribonucleoside:orthophosphate ribosyltransferase, EC 2.4.2.1
   Phosphate + Nicotinate D-ribonucleoside <=> Niacin + Ribose 1-phosphate  (cytosol)

7. N-Ribosylnicotinamide:orthophosphate ribosyltransferase, EC 2.4.2.1
   Phosphate + N-Ribosylnicotinamide <=> Nicotinamide + Ribose 1-phosphate  (cytosol)

8. ATP:nicotinamide-nucleotide adenylyltransferase, EC 2.7.7.1, 2.7.7.18
   ATP + Nicotinate ribonucleotide <=> PPi + Deamido-NAD  (cytosol)

9. Deamino-NAD+:ammonia ligase (AMP-forming), EC 6.3.1.5
   ATP + NH3 + Deamido-NAD => NAD + PPi + AMP  (cytosol)

10. Deamido-NAD+:L-glutamine amido-ligase (AMP-forming), EC 6.3.5.1
   H2O + ATP + L-Glutamine + Deamido-NAD => NAD + PPi + AMP + L-Glutamate  (cytosol)

11. Deamino-NAD+ nucleotidohydrolase, EC 3.6.1.9, 3.6.1.22
   H2O + Deamido-NAD => AMP + Nicotinate ribonucleotide  (cytosol)

12. Nicotinate D-ribonucleotide phosphohydrolase, EC 3.1.3.5
   H2O + Nicotinate ribonucleotide => Phosphate + H+ + Nicotinate D-ribonucleoside  (cytosol)

13. Nicotinamide ribonucleotide phosphohydrolase, EC 3.1.3.5
   H2O + Nicotinamide ribonucleotide => Phosphate + H+ + N-Ribosylnicotinamide  (cytosol)

14. ATP:NAD+ 2'-phosphotransferase, EC 2.7.1.23
   ATP + NAD => NADP + ADP  (cytosol)

15. L-aspartate oxidase, EC 1.4.3.16
   O2 + L-Aspartate => H2O2 + H+ + Iminoaspartate  (cytosol)

16. quinolinate synthase, EC 2.5.1.72
   Glycerone-phosphate + Iminoaspartate => 2 H2O + Phosphate + H+ + Quinolinate  (cytosol)

17. L-aspartate:NADP+ oxidoreductase (deaminating), EC 1.4.1.21
   NADP + L-Aspartate => NADPH + 2 H+ + Iminoaspartate  (cytosol)

18. L-aspartate:NAD+ oxidoreductase (deaminating), EC 1.4.1.21
   NAD + L-Aspartate => NADH + 2 H+ + Iminoaspartate  (cytosol)

Subsystem: Nicotinate and nicotinamide metabolism